One subsystem of EMBL GEMs Salinicoccus carnicancri Crm, a genome-scale metabolic model of Salinicoccus carnicancri Crm: 5 reactions and 1 gene.
The model file names no subsystems; reactions are grouped by the subsystem or pathway that their identifiers have in BiGG, VMH, KEGG or MetaCyc, so a group may be only a fragment of its pathway.

1. Adenosine transport via diffusion (extracellular to periplasm)
   Adenosine [extracellular space] <-> Adenosine [periplasm]

2. Catechol transport via diffusion  extracellular to periplasm
   Catechol [extracellular space] <-> Catechol [periplasm]

3. 4-hydroxyphenylacetate transport via diffusion (extracellular to periplasm)
   4-Hydroxyphenylacetate [extracellular space] <-> 4-Hydroxyphenylacetate [periplasm]
   Genes: WP_017549682.1

4. KDO(2)-lipid IV A transport via vector (periplasm to extracellular)
   KDO(2)-lipid IV(A) [periplasm] -> KDO(2)-lipid IV(A) [extracellular space]

5. Uridine transport via diffusion (extracellular to periplasm)
   Uridine [extracellular space] <-> Uridine [periplasm]

Subsystem: Transport, Outer Membrane